Disease: Oculoskeletodental Syndrome
Species: Mus musculus
Database: Rat Genome Database disease ontology annotations
Identifier: DOID:9006582
Synonyms: CATARACTS, EARLY-ONSET, WITH SKELETAL AND DENTAL ANOMALIES; OCSKD; OCULOCEREBRODENTAL SYNDROME; PIK3C2A-RELATED CONDITION
Parent terms: is a cataract; is a Facies; is a Tooth Abnormalities
Evidence codes: ISO sequence orthology

Genes annotated directly (1):
- Pik3c2a (phosphatidylinositol-4-phosphate 3-kinase catalytic subunit type 2 alpha): ISO from OMIM; ISO from ClinVar PMID:25741868
